Glyoxylate cycle in Alsobacter soli

Class: Carbohydrate metabolism. Proteins placed by automatic annotation (unreviewed entries).

Sub-pathway: (S)-malate from isocitrate
Step 2 of 2: malate synthase (EC 2.3.3.9). Genes: glcB (SLNSH_14440, A0A2T1HS01)
  glyoxylate + acetyl-CoA + H2O = (S)-malate + CoA + H(+) [RHEA:18181]
